Nucleotide salvage pathway in Dysgonomonas gadei ATCC BAA 286
Subsystem of AGORA2 Dysgonomonas gadei ATCC BAA 286, a genome-scale metabolic model of Dysgonomonas gadei ATCC BAA 286, version 2.01. It holds 4 reactions and 3 genes.

1. Adenine Phosphoribosyltransferase, EC 2.4.2.7, 2.4.2.8
   Adenine + 5-Phospho-alpha-D-ribose 1-diphosphate -> AMP + Diphosphate  (cytosol)
   Genes: g.3127.peg.2119
   Rhea 16612; KEGG R00190; MetaNetX MNXR95482

2. Guanine Phosphoribosyltransferase, EC 2.4.2.22, 2.4.2.7, 2.4.2.8
   Guanine + 5-Phospho-alpha-D-ribose 1-diphosphate -> GMP + Diphosphate  (cytosol)
   Genes: g.3127.peg.1196
   Rhea 25427; KEGG R01229; MetaNetX MNXR100409

3. Hypoxanthine Phosphoribosyltransferase (Hypoxanthine), EC 2.4.2.8
   Hypoxanthine + 5-Phospho-alpha-D-ribose 1-diphosphate -> IMP + Diphosphate  (cytosol)
   Genes: g.3127.peg.1196
   Rhea 17976; KEGG R01132; MetaNetX MNXR100752

4. uracil phosphoribosyltransferase, EC 2.4.2.9
   5-Phospho-alpha-D-ribose 1-diphosphate + uracil -> Diphosphate + UMP  (cytosol)
   Genes: unknown gene and g.3127.peg.315
   KEGG R00966; MetaNetX MNXR105142

Genes: g.3127.peg.2119, g.3127.peg.1196, g.3127.peg.315